# Glyoxylate and dicarboxylate metabolism - Coprococcus eutactus
KEGG pathway cev00630
Organism: Coprococcus eutactus (Prokaryotes > Bacteria > Clostridia > Coprococcus)
Genes are placed on KEGG's reference pathway by orthology. The organism may not use every step.
Class: Metabolism > Carbohydrate metabolism

## Reactions
Acetyl-CoA => Acetoacetyl-CoA. 2 Acetyl-CoA <=> CoA + Acetoacetyl-CoA (R00238, EC 2.3.1.9). Catalysed by acetyl-CoA C-acetyltransferase: LK421_13460.
2-Phosphoglycolate => Glycolate. 2-Phosphoglycolate + H2O <=> Glycolate + Orthophosphate (R01334, EC 3.1.3.18). Catalysed by phosphoglycolate phosphatase: LK421_03535, LK421_06295, LK421_09895.
Glycine => L-Serine. 5,10-Methylenetetrahydrofolate + Glycine + H2O <=> Tetrahydrofolate + L-Serine (R00945, EC 2.1.2.1). Catalysed by glycine hydroxymethyltransferase: LK421_03305, LK421_09865.
Hydroxypyruvate => D-Glycerate. D-Glycerate + NAD+ <=> Hydroxypyruvate + NADH + H+ (R01388, EC 1.1.1.29). Catalysed by glycerate dehydrogenase: LK421_06175.
Acetyl-CoA + Oxaloacetate <=> Citrate. Citrate + CoA <=> Acetyl-CoA + H2O + Oxaloacetate (R00351, EC 2.3.3.1, 2.3.3.5). Catalysed by citrate synthase: LK421_06230; 2-methylcitrate synthase: LK421_08905, LK421_10000.
Glycolate <=> Glyoxylate. Glycolate + NAD+ <=> Glyoxylate + NADH + H+ (R00717, EC 1.1.1.29). Catalysed by glycerate dehydrogenase: LK421_06175.
L-Glutamate => L-Glutamine. ATP + L-Glutamate + Ammonia <=> ADP + Orthophosphate + L-Glutamine (R00253, EC 6.3.1.2). Catalysed by glutamine synthetase: glnA (LK421_10830), LK421_11595.
D-Glycerate => 2-Phospho-D-glycerate. D-Glycerate + ATP <=> 2-Phospho-D-glycerate + ADP (R08572, EC 2.7.1.165). Catalysed by glycerate 2-kinase: LK421_03695.
Acetate => Acetyl-CoA. ATP + Acetate + CoA <=> AMP + Diphosphate + Acetyl-CoA (R00235, EC 6.2.1.1). Catalysed by acetyl-CoA synthetase: LK421_05995.
Ethylene glycol <=> Glycolaldehyde. Ethylene glycol + NAD+ <=> Glycolaldehyde + NADH + H+ (R01781, EC 1.1.1.77). Catalysed by lactaldehyde reductase: fucO (LK421_07425).
